A KEGG organism pathway
Organism: Candidatus Nitrosotenuis cloacae (Prokaryotes > Archaea > Nitrososphaerota > Nitrosotenuis)
The steps and any description are KEGG's general ones. This genome's genes are matched to them by orthology.

Reaction sequence 1 (genes listed for only part of it):
1. GTP => 2,5-Diamino-6-(5-phospho-D-ribosylamino)pyrimidin-4(3H)-one. Reaction R00425. No gene is listed for this step.
2. 2,5-Diamino-6-(5-phospho-D-ribosylamino)pyrimidin-4(3H)-one => 2,5-Diamino-6-(5-phospho-D-ribitylamino)pyrimidin-4(3H)-one. 2,5-Diamino-6-(5-phospho-D-ribosylamino)pyrimidin-4(3H)-one + NADH + H+ <=> 2,5-Diamino-6-(5-phospho-D-ribitylamino)pyrimidin-4(3H)-one + NAD+ (R09375, EC 1.1.1.302). Catalysed by 2,5-diamino-6-(ribosylamino)-4(3H)-pyrimidinone 5'-phosphate reductase: SU86_005130. Alternatively: 2,5-Diamino-6-(5-phospho-D-ribosylamino)pyrimidin-4(3H)-one + NADPH + H+ <=> 2,5-Diamino-6-(5-phospho-D-ribitylamino)pyrimidin-4(3H)-one + NADP+ (R09376, EC 1.1.1.302). Catalysed by 2,5-diamino-6-(ribosylamino)-4(3H)-pyrimidinone 5'-phosphate reductase: SU86_005130.
3. 2,5-Diamino-6-(5-phospho-D-ribitylamino)pyrimidin-4(3H)-one => 5-Amino-6-(5'-phospho-D-ribitylamino)uracil. Reaction R09377. No gene is listed for this step.
4. 5-Amino-6-(5'-phospho-D-ribitylamino)uracil => 5-Amino-6-(1-D-ribitylamino)uracil. Reaction R07280. No gene is listed for this step.
5. New starting compound: D-Ribulose 5-phosphate => L-3,4-Dihydroxybutan-2-one 4-phosphate. D-Ribulose 5-phosphate <=> L-3,4-Dihydroxybutan-2-one 4-phosphate + Formate (R07281, EC 4.1.99.12). Catalysed by 3,4-dihydroxy 2-butanone 4-phosphate synthase: SU86_005150.
6. 5-Amino-6-(1-D-ribitylamino)uracil + L-3,4-Dihydroxybutan-2-one 4-phosphate => 6,7-Dimethyl-8-(D-ribityl)lumazine. 5-Amino-6-(1-D-ribitylamino)uracil + L-3,4-Dihydroxybutan-2-one 4-phosphate <=> 6,7-Dimethyl-8-(D-ribityl)lumazine + 2 H2O + Orthophosphate (R04457, EC 2.5.1.78). Catalysed by 6,7-dimethyl-8-ribityllumazine synthase: SU86_005145.
7. 6,7-Dimethyl-8-(D-ribityl)lumazine => Riboflavin. 2 6,7-Dimethyl-8-(D-ribityl)lumazine <=> Riboflavin + 5-Amino-6-(1-D-ribitylamino)uracil (R00066, EC 2.5.1.9). Catalysed by riboflavin synthase: SU86_005155.
8. Riboflavin => FMN. Reaction R00549. No gene is listed for this step.
9. FMN => FAD. ATP + FMN <=> Diphosphate + FAD (R00161, EC 2.7.7.2). Catalysed by FAD synthetase: SU86_009030.

Further reactions:
* GTP => 2-Amino-5-formylamino-6-(5-phospho-D-ribosylamino)pyrimidin-4(3H)-one. GTP + 3 H2O <=> 2-Amino-5-formylamino-6-(5-phospho-D-ribosylamino)pyrimidin-4(3H)-one + 2 Orthophosphate (R07306, EC 3.5.4.29). Catalysed by GTP cyclohydrolase IIa: SU86_005140.
* Riboflavin => FMN. CTP + Riboflavin <=> CDP + FMN (R08574, EC 2.7.1.161). Catalysed by riboflavin kinase, archaea type: SU86_009025.
* Reduced FMN => Dimethylbenzimidazole. Reduced FMN + Oxygen <=> Dimethylbenzimidazole + D-Erythrose 4-phosphate + H2O (R09083, EC 1.13.11.79). Catalysed by 5,6-dimethylbenzimidazole synthase: SU86_006055.
* Dimethylallyl phosphate + Reduced FMN => Prenylated FMNH2. Dimethylallyl phosphate + Reduced FMN <=> Prenylated FMNH2 + Orthophosphate (R11225, EC 2.5.1.129). Catalysed by flavin prenyltransferase: SU86_002265.
* Dimethylallyl diphosphate => Dimethylallyl phosphate. Dimethylallyl diphosphate + H2O <=> Dimethylallyl phosphate + Orthophosphate (R12896, EC 3.6.1.-). Catalysed by ADP-ribose diphosphatase: SU86_005770.

The pathway described above: Riboflavin metabolism - Candidatus Nitrosotenuis cloacae
KEGG pathway tah00740
Class: Metabolism > Metabolism of cofactors and vitamins
